L-arginine biosynthesis in Campylobacter geochelonis

Class: Amino-acid biosynthesis. Proteins placed by automatic annotation (unreviewed entries).

Sub-pathway: N(2)-acetyl-L-ornithine from L-glutamate
Step 1 of 4: amino-acid N-acetyltransferase (EC 2.3.1.1); glutamate N-acetyltransferase (EC 2.3.1.35). Genes: argJ (ERS672216_00727, A0A128EDV2)
  L-glutamate + acetyl-CoA = N-acetyl-L-glutamate + CoA + H(+) [RHEA:24292]
  N(2)-acetyl-L-ornithine + L-glutamate = N-acetyl-L-glutamate + L-ornithine [RHEA:15349]
Step 2 of 4: acetylglutamate kinase (EC 2.7.2.8). Genes: argB (ERS672216_00798, A0A128EEB3)
  N-acetyl-L-glutamate + ATP = N-acetyl-L-glutamyl 5-phosphate + ADP [RHEA:14629]
Step 3 of 4: N-acetyl-gamma-glutamyl-phosphate reductase (EC 1.2.1.38). Genes: argC (ERS672216_00101, A0A128EAB3)
  N-acetyl-L-glutamate 5-semialdehyde + phosphate + NADP(+) = N-acetyl-L-glutamyl 5-phosphate + NADPH + H(+) [RHEA:21588]

Sub-pathway: carbamoyl phosphate from bicarbonate
Step 1 of 1: carbamoyl-phosphate synthase (glutamine-hydrolyzing) (EC 6.3.5.5). Genes: carA (ERS672216_01040, A0A128EFQ4)
  hydrogencarbonate + L-glutamine + 2 ATP + H2O = carbamoyl phosphate + L-glutamate + 2 ADP + phosphate + 2 H(+) [RHEA:18633]
  L-glutamine + H2O = L-glutamate + NH4(+) [RHEA:15889]
Step 1 of 1: carbamoyl-phosphate synthase (glutamine-hydrolyzing) (EC 6.3.5.5); carbamoyl-phosphate synthase (ammonia) (EC 6.3.4.16). Genes: carB (ERS672216_00128, A0A128EBY5)
  hydrogencarbonate + L-glutamine + 2 ATP + H2O = carbamoyl phosphate + L-glutamate + 2 ADP + phosphate + 2 H(+) [RHEA:18633]
  hydrogencarbonate + NH4(+) + 2 ATP = carbamoyl phosphate + 2 ADP + phosphate + 2 H(+) [RHEA:18029]

Sub-pathway: L-arginine from L-ornithine and carbamoyl phosphate
Step 2 of 3: argininosuccinate synthase (EC 6.3.4.5). Genes: argG (ERS672216_01785, A0A128EKS5)
  L-citrulline + L-aspartate + ATP = 2-(N(omega)-L-arginino)succinate + AMP + diphosphate + H(+) [RHEA:10932]
Step 3 of 3: argininosuccinate lyase (EC 4.3.2.1). Genes: argH (ERS672216_00624, A0A128EFF4)
  2-(N(omega)-L-arginino)succinate = fumarate + L-arginine [RHEA:24020]
